Organism: Miscanthus sinensis
Source: MapMan bin assignment (PLAZA 5.0)

Component TRAPPC1/BET5 (2):
Misin02G119600, Misin16G220100

Component TRAPPC2/TRS20 (4):
Misin03G366300, Misin04G401700, Misin07G403800, Misin08G199100

Component TRAPPC3/BET3 (2):
Misin11G258200, Misin12G265000

Component TRAPPC4/TRS23 (3):
Misin18G045100, Misin19G041000, Misin18G278700

Component TRAPPC5/TRS31 (4):
Misin01G268600, Misin05G326300, Misin06G323900, Misin18G049900

Component TRAPPC6/TRS33 (3):
Misin02G045000 Misin11G056800 Misin12G060800

MapMan bin: Vesicle trafficking > ER export trafficking > vesicle tethering > TRAPP-I tethering complex
Identifier: 22.1.3.1
Parent bin: Vesicle trafficking > ER export trafficking > vesicle tethering
Child terms with annotated genes: Vesicle trafficking > ER export trafficking > vesicle tethering > TRAPP-I tethering complex > component TRAPPC1/BET5 (2); Vesicle trafficking > ER export trafficking > vesicle tethering > TRAPP-I tethering complex > component TRAPPC2/TRS20 (4); Vesicle trafficking > ER export trafficking > vesicle tethering > TRAPP-I tethering complex > component TRAPPC3/BET3 (2); Vesicle trafficking > ER export trafficking > vesicle tethering > TRAPP-I tethering complex > component TRAPPC4/TRS23 (3); Vesicle trafficking > ER export trafficking > vesicle tethering > TRAPP-I tethering complex > component TRAPPC5/TRS31 (4); Vesicle trafficking > ER export trafficking > vesicle tethering > TRAPP-I tethering complex > component TRAPPC6/TRS33 (3)
